Pentose phosphate pathway in Planococcus versutus

Class: Carbohydrate degradation. Proteins placed by automatic annotation (unreviewed entries).

Sub-pathway: D-glyceraldehyde 3-phosphate and beta-D-fructose 6-phosphate from D-ribose 5-phosphate and D-xylulose 5-phosphate (non-oxidative stage)
Step 2 of 3: transaldolase (EC 2.2.1.2). Genes: tal (I858_010705, A0A1B1S2P4)
  D-sedoheptulose 7-phosphate + D-glyceraldehyde 3-phosphate = D-erythrose 4-phosphate + beta-D-fructose 6-phosphate [RHEA:17053]
